# RNA processing > pre-mRNA splicing > spliceosome-associated non-snRNP factor activities > splicing factor (SCL28/30/33)

Organism: Brachypodium distachyon
Source: MapMan bin assignment (PLAZA 5.0)

Genes assigned to this bin (4):
LOC100833204 LOC100826288 LOC100830184 LOC100829528

Identifier: 16.2.6.2
Parent bin: RNA processing > pre-mRNA splicing > spliceosome-associated non-snRNP factor activities
